MapMan bin: Vesicle trafficking > post-Golgi trafficking > vesicle tethering > RAB-GTPase activities > D-class RAB GTPase
Species: Carica papaya
Database: MapMan bin assignment (PLAZA 5.0)
Identifier: 22.3.4.1.4
Parent bin: Vesicle trafficking > post-Golgi trafficking > vesicle tethering > RAB-GTPase activities

Genes assigned to this bin (4):
Cpa.g.sc131.26, Cpa.g.sc113.9, Cpa.g.sc22.63, Cpa.g.sc672.4
